Glycerophospholipid metabolism in Pseudohaemophilus paraphrohaemolyticus

Class: Membrane lipid metabolism. Proteins placed by automatic annotation (unreviewed entries).

Member: glycerol-3-phosphate dehydrogenase [NAD(P)(+)] (EC 1.1.1.94); glycerol-3-phosphate dehydrogenase (NAD(+)) (EC 1.1.1.8). Genes: gpsA (DPV92_09045, A0A369ZR18)
  sn-glycerol 3-phosphate + NAD(+) = dihydroxyacetone phosphate + NADH + H(+) [RHEA:11092]
  sn-glycerol 3-phosphate + NADP(+) = dihydroxyacetone phosphate + NADPH + H(+) [RHEA:11096]
